Biosynthesis of various antibiotics - Treponema primitia
KEGG pathway tpi00998
Organism: Treponema primitia (Prokaryotes > Bacteria > Spirochaetota > Treponema)
Genes are placed on KEGG's reference pathway by orthology. The organism may not use every step.
Class: Metabolism > Biosynthesis of other secondary metabolites

## Reactions
- Anthraniloyl-CoA => 2-Methylquinolin-4-ol. Anthraniloyl-CoA + 2 Malonyl-CoA <=> 2-Methylquinolin-4-ol + 3 CO2 + 3 CoA (R12049, EC 2.3.1.-). Catalysed by acyl carrier protein: acpP (TREPR_2690).
- Phosphoenolpyruvate <=> 3-Phosphonopyruvate (R00661, EC 5.4.2.9). Catalysed by phosphoenolpyruvate phosphomutase / 2-hydroxyethylphosphonate cytidylyltransferase: TREPR_2364.
- 3-Phosphonopyruvate => Phosphonoacetaldehyde. 3-Phosphonopyruvate <=> Phosphonoacetaldehyde + CO2 (R04053, EC 4.1.1.82). Catalysed by phosphonopyruvate decarboxylase: aepY (TREPR_2365).
- 2-Hydroxyethylphosphonate => Cytidine 5'-{[hydroxy(2-hydroxyethyl)phosphonoyl]phosphate}. 2-Hydroxyethylphosphonate + CTP <=> Cytidine 5'-{[hydroxy(2-hydroxyethyl)phosphonoyl]phosphate} + Diphosphate (R12498, EC 2.7.7.104). Catalysed by phosphoenolpyruvate phosphomutase / 2-hydroxyethylphosphonate cytidylyltransferase: TREPR_2364.
